Organism: Drechslerella stenobrocha 248. Proteins placed by automatic annotation (unreviewed entries).

Other members. Genes: DRE_05112 (W7I9R2)

Pathway: glycerol degradation via glycerol kinase pathway (polyol metabolism) in Drechslerella stenobrocha 248.
